Benzoate degradation - Brevundimonas vancanneytii
KEGG pathway bvy00362
Organism: Brevundimonas vancanneytii (Prokaryotes > Bacteria > Alphaproteobacteria > Brevundimonas)
The steps and any description are KEGG's general ones. This genome's genes are matched to them by orthology.
Class: Metabolism > Xenobiotics biodegradation and metabolism

Catechol ortho-cleavage, catechol => 3-oxoadipate (module M00568, complete in this genome):
1) Catechol => cis,cis-Muconate. Catechol + Oxygen <=> cis,cis-Muconate (R00817, EC 1.13.11.1). Catalysed by catechol 1,2-dioxygenase: catA (NCTC9239_03017).
2) cis,cis-Muconate <=> (S)-5-Oxo-2,5-dihydrofuran-2-acetate (R06989, EC 5.5.1.1). Catalysed by muconate cycloisomerase: catB (NCTC9239_03015).
3) (S)-5-Oxo-2,5-dihydrofuran-2-acetate <=> 2-Oxo-2,3-dihydrofuran-5-acetate (R06990, EC 5.3.3.4). Catalysed by muconolactone D-isomerase: catC (NCTC9239_03016).
4) 2-Oxo-2,3-dihydrofuran-5-acetate => 3-Oxoadipate. 2-Oxo-2,3-dihydrofuran-5-acetate + H2O <=> 3-Oxoadipate (R02991, EC 3.1.1.24). Catalysed by 3-oxoadipate enol-lactonase: catD (NCTC9239_03021).

Further reactions:
- Benzene => Phenol. Benzene + Oxygen + NADH + H+ <=> Phenol + NAD+ + H2O (R10042, EC 1.14.13.244). Catalysed by phenol/toluene 2-monooxygenase (NADH) P3/A3: tmoA (NCTC9239_03026); phenol/toluene 2-monooxygenase (NADH) P1/A1: mphL (NCTC9239_03024); phenol/toluene 2-monooxygenase (NADH) P2/A2: dmpM (NCTC9239_03025); phenol/toluene 2-monooxygenase (NADH) P0/A0: NCTC9239_03023.
- Phenol => Catechol. Phenol + Oxygen + NADH + H+ <=> Catechol + NAD+ + H2O (R10043, EC 1.14.13.244). Catalysed by phenol/toluene 2-monooxygenase (NADH) P3/A3: tmoA; phenol/toluene 2-monooxygenase (NADH) P1/A1: mphL; phenol/toluene 2-monooxygenase (NADH) P2/A2: dmpM; phenol/toluene 2-monooxygenase (NADH) P0/A0: NCTC9239_03023.
- Cyclohexane-1-carboxylate => trans-4-Hydroxycyclohexanecarboxylate. Cyclohexane-1-carboxylate + 2 Reduced ferredoxin + Oxygen + 2 H+ <=> trans-4-Hydroxycyclohexanecarboxylate + 2 Oxidized ferredoxin + H2O (R13327, EC 1.14.15.40). Catalysed by 3-phenylpropionate/trans-cinnamate dioxygenase ferredoxin reductase component: thcD_1 (NCTC9239_00360), thcD_2 (NCTC9239_01537); ferredoxin, 2Fe-2S: NCTC9239_02545, NCTC9239_03356.
- 2-Hydroxymuconate <=> gamma-Oxalocrotonate (R03966, EC 5.3.2.6). Catalysed by 4-oxalocrotonate tautomerase: NCTC9239_02008.
- 3-Oxoadipyl-CoA => Succinyl-CoA + Acetyl-CoA. Succinyl-CoA + Acetyl-CoA <=> CoA + 3-Oxoadipyl-CoA (R00829, EC 2.3.1.16, 2.3.1.174). Catalysed by acetyl-CoA acyltransferase: fadA_4 (NCTC9239_02347); 3-oxoadipyl-CoA thiolase: pcaF (NCTC9239_03020).
- 3-Hydroxypimeloyl-CoA => 3-Oxopimeloyl-CoA. 3-Hydroxypimeloyl-CoA + NAD+ <=> 3-Oxopimeloyl-CoA + NADH + H+ (R05305, EC 1.1.1.35). Catalysed by 3-hydroxyacyl-CoA dehydrogenase / enoyl-CoA hydratase / 3-hydroxybutyryl-CoA epimerase: fadJ (NCTC9239_00071).
- 3-Oxopimeloyl-CoA => Glutaryl-CoA. 3-Oxopimeloyl-CoA + CoA <=> Glutaryl-CoA + Acetyl-CoA (R05586, EC 2.3.1.16). Catalysed by acetyl-CoA acyltransferase: fadA_4.
- Glutaryl-CoA => Crotonoyl-CoA. Glutaryl-CoA + Electron-transferring flavoprotein <=> Crotonoyl-CoA + Reduced electron-transferring flavoprotein + CO2 (R02488, EC 1.3.8.6). Catalysed by glutaryl-CoA dehydrogenase: NCTC9239_03425.
- Crotonoyl-CoA => (S)-3-Hydroxybutanoyl-CoA. (S)-3-Hydroxybutanoyl-CoA <=> Crotonoyl-CoA + H2O (R03026, EC 4.2.1.17). Catalysed by 3-hydroxyacyl-CoA dehydrogenase / enoyl-CoA hydratase / 3-hydroxybutyryl-CoA epimerase: fadJ.
- (S)-3-Hydroxybutanoyl-CoA => Acetoacetyl-CoA. (S)-3-Hydroxybutanoyl-CoA + NADP+ <=> Acetoacetyl-CoA + NADPH + H+ (R01976, EC 1.1.1.157). Catalysed by 3-hydroxybutyryl-CoA dehydrogenase: paaH (NCTC9239_02589), fadB2 (NCTC9239_03090).
- Acetoacetyl-CoA => Acetyl-CoA. 2 Acetyl-CoA <=> CoA + Acetoacetyl-CoA (R00238, EC 2.3.1.16, 2.3.1.9). Catalysed by acetyl-CoA C-acetyltransferase: fadA_1 (NCTC9239_00072), phbA_1 (NCTC9239_00894), thlA_1 (NCTC9239_00895), fadA_2 (NCTC9239_02207), NCTC9239_02321, phbA_2 (NCTC9239_02322), phbA_3 (NCTC9239_02827), phbA_4 (NCTC9239_02829); acetyl-CoA acyltransferase: fadA_4.

Modules complete in this genome:
- Catechol ortho-cleavage, catechol => 3-oxoadipate (M00568)
